Organism: Shinella granuli. Proteins placed by automatic annotation (unreviewed entries).

Sub-pathway: glycine from L-serine
Step 1 of 1: glycine hydroxymethyltransferase (EC 2.1.2.1). Genes: glyA (EV665_102355, A0A4R2D2M3)
  (6R)-5,10-methylene-5,6,7,8-tetrahydrofolate + glycine + H2O = (6S)-5,6,7,8-tetrahydrofolate + L-serine [RHEA:15481]

Pathway: glycine biosynthesis (amino-acid biosynthesis) in Shinella granuli.
